MapMan bin: Protein biosynthesis > aminoacyl-tRNA synthetase activities > arginine-tRNA ligase
Species: Arabidopsis thaliana
Database: MapMan bin assignment (PLAZA 5.0)
Identifier: 17.2.2
Parent bin: Protein biosynthesis > aminoacyl-tRNA synthetase activities

Genes assigned to this bin (2):
- AT1G66530 (Arginyl-tRNA synthetase, class Ic)
- emb1027 (Arginyl-tRNA synthetase, class Ic)
